One subsystem of phaeogem Hapterophycus canaliculatus MALE, a genome-scale metabolic model of Hapterophycus canaliculatus: 8 reactions and 12 genes.

1. 6-phytase
   phytate + H2O → D-myo-inositol (1,2,3,4,5)-pentakisphosphate + phosphate  (cytosol)
   Genes: (H_canaliculatus_M_contigs24468_2_1) or (H_canaliculatus_M_contigs49939_1_1 and H_canaliculatus_M_contigs48454_1_1) or (H_canaliculatus_M_contigs15077_1_2) or (H_canaliculatus_M_contigs27174_1_1) or (H_canaliculatus_M_contigs543_1_1) or (H_canaliculatus_M_contigs69977_1_1 and H_canaliculatus_M_contigs50160_1_1 and H_canaliculatus_M_contigs62052_1_1 and H_canaliculatus_M_contigs17512_1_1 and H_canaliculatus_M_contigs15077_1_2 and H_canaliculatus_M_contigs12988_1_1 and H_canaliculatus_M_contigs27174_1_1) or (H_canaliculatus_M_contigs69977_1_1) or (H_canaliculatus_M_contigs17512_2_1) or (H_canaliculatus_M_contigs17512_1_1) or (H_canaliculatus_M_contigs62052_1_1) or (H_canaliculatus_M_contigs49939_1_1) or (H_canaliculatus_M_contigs48454_1_1)

2. RXN-7301
   D-myo-inositol (1,2,3,4,5)-pentakisphosphate + H2O → D-myo-inositol (1,2,3,4) tetrakisphosphate + phosphate  (cytosol)
   Genes: (H_canaliculatus_M_contigs15077_1_2) or (H_canaliculatus_M_contigs27174_1_1) or (H_canaliculatus_M_contigs543_1_1) or (H_canaliculatus_M_contigs49939_1_1 and H_canaliculatus_M_contigs48454_1_1) or (H_canaliculatus_M_contigs24468_2_1) or (H_canaliculatus_M_contigs69977_1_1 and H_canaliculatus_M_contigs50160_1_1 and H_canaliculatus_M_contigs62052_1_1 and H_canaliculatus_M_contigs17512_1_1 and H_canaliculatus_M_contigs15077_1_2 and H_canaliculatus_M_contigs12988_1_1 and H_canaliculatus_M_contigs27174_1_1) or (H_canaliculatus_M_contigs17512_1_1) or (H_canaliculatus_M_contigs62052_1_1) or (H_canaliculatus_M_contigs49939_1_1) or (H_canaliculatus_M_contigs48454_1_1) or (H_canaliculatus_M_contigs69977_1_1) or (H_canaliculatus_M_contigs17512_2_1)

3. RXN-7302
   D-myo-inositol (1,2,3,4) tetrakisphosphate + H2O → D-myo-inositol (1,2,3) trisphosphate + phosphate  (cytosol)
   Genes: (H_canaliculatus_M_contigs543_1_1) or (H_canaliculatus_M_contigs49939_1_1 and H_canaliculatus_M_contigs48454_1_1) or (H_canaliculatus_M_contigs17512_1_1) or (H_canaliculatus_M_contigs15077_1_2) or (H_canaliculatus_M_contigs27174_1_1) or (H_canaliculatus_M_contigs24468_2_1) or (H_canaliculatus_M_contigs69977_1_1 and H_canaliculatus_M_contigs50160_1_1 and H_canaliculatus_M_contigs62052_1_1 and H_canaliculatus_M_contigs17512_1_1 and H_canaliculatus_M_contigs15077_1_2 and H_canaliculatus_M_contigs12988_1_1 and H_canaliculatus_M_contigs27174_1_1) or (H_canaliculatus_M_contigs62052_1_1) or (H_canaliculatus_M_contigs49939_1_1) or (H_canaliculatus_M_contigs48454_1_1) or (H_canaliculatus_M_contigs69977_1_1) or (H_canaliculatus_M_contigs17512_2_1)

4. RXN-7250
   D-myo-inositol (1,2,3) trisphosphate + H2O → D-myo-inositol (1,2) bisphosphate + phosphate  (cytosol)
   Genes: (H_canaliculatus_M_contigs17512_1_1) or (H_canaliculatus_M_contigs543_1_1) or (H_canaliculatus_M_contigs17512_2_1) or (H_canaliculatus_M_contigs15077_1_2) or (H_canaliculatus_M_contigs49939_1_1 and H_canaliculatus_M_contigs48454_1_1) or (H_canaliculatus_M_contigs24468_2_1) or (H_canaliculatus_M_contigs27174_1_1) or (H_canaliculatus_M_contigs69977_1_1 and H_canaliculatus_M_contigs50160_1_1 and H_canaliculatus_M_contigs62052_1_1 and H_canaliculatus_M_contigs17512_1_1 and H_canaliculatus_M_contigs15077_1_2 and H_canaliculatus_M_contigs12988_1_1 and H_canaliculatus_M_contigs27174_1_1) or (H_canaliculatus_M_contigs62052_1_1) or (H_canaliculatus_M_contigs49939_1_1) or (H_canaliculatus_M_contigs48454_1_1) or (H_canaliculatus_M_contigs69977_1_1)

5. RXN-7246
   D-myo-inositol (1,2) bisphosphate + H2O → 1D-myo-inositol 2-monophosphate + phosphate  (cytosol)
   Genes: (H_canaliculatus_M_contigs15077_1_2) or (H_canaliculatus_M_contigs27174_1_1) or (H_canaliculatus_M_contigs49939_1_1 and H_canaliculatus_M_contigs48454_1_1) or (H_canaliculatus_M_contigs543_1_1) or (H_canaliculatus_M_contigs24468_2_1) or (H_canaliculatus_M_contigs69977_1_1 and H_canaliculatus_M_contigs50160_1_1 and H_canaliculatus_M_contigs62052_1_1 and H_canaliculatus_M_contigs17512_1_1 and H_canaliculatus_M_contigs15077_1_2 and H_canaliculatus_M_contigs12988_1_1 and H_canaliculatus_M_contigs27174_1_1) or (H_canaliculatus_M_contigs17512_1_1) or (H_canaliculatus_M_contigs62052_1_1) or (H_canaliculatus_M_contigs49939_1_1) or (H_canaliculatus_M_contigs48454_1_1) or (H_canaliculatus_M_contigs69977_1_1) or (H_canaliculatus_M_contigs17512_2_1)

6. RXN-7303
   D-myo-inositol (1,2,3,4) tetrakisphosphate + H2O → D-myo-inositol (2,3,4) trisphosphate + phosphate  (cytosol)
   Genes: (H_canaliculatus_M_contigs543_1_1) or (H_canaliculatus_M_contigs49939_1_1 and H_canaliculatus_M_contigs48454_1_1) or (H_canaliculatus_M_contigs17512_1_1) or (H_canaliculatus_M_contigs15077_1_2) or (H_canaliculatus_M_contigs27174_1_1) or (H_canaliculatus_M_contigs24468_2_1) or (H_canaliculatus_M_contigs69977_1_1 and H_canaliculatus_M_contigs50160_1_1 and H_canaliculatus_M_contigs62052_1_1 and H_canaliculatus_M_contigs17512_1_1 and H_canaliculatus_M_contigs15077_1_2 and H_canaliculatus_M_contigs12988_1_1 and H_canaliculatus_M_contigs27174_1_1) or (H_canaliculatus_M_contigs62052_1_1) or (H_canaliculatus_M_contigs49939_1_1) or (H_canaliculatus_M_contigs48454_1_1) or (H_canaliculatus_M_contigs69977_1_1) or (H_canaliculatus_M_contigs17512_2_1)

7. RXN-7304
   D-myo-inositol (2,3,4) trisphosphate + H2O → D-myo-inositol (2,4) bisphosphate + phosphate  (cytosol)
   Genes: (H_canaliculatus_M_contigs17512_1_1) or (H_canaliculatus_M_contigs543_1_1) or (H_canaliculatus_M_contigs15077_1_2) or (H_canaliculatus_M_contigs27174_1_1) or (H_canaliculatus_M_contigs49939_1_1 and H_canaliculatus_M_contigs48454_1_1) or (H_canaliculatus_M_contigs24468_2_1) or (H_canaliculatus_M_contigs62052_1_1) or (H_canaliculatus_M_contigs49939_1_1) or (H_canaliculatus_M_contigs48454_1_1) or (H_canaliculatus_M_contigs69977_1_1) or (H_canaliculatus_M_contigs17512_2_1) or (H_canaliculatus_M_contigs69977_1_1 and H_canaliculatus_M_contigs50160_1_1 and H_canaliculatus_M_contigs62052_1_1 and H_canaliculatus_M_contigs17512_1_1 and H_canaliculatus_M_contigs15077_1_2 and H_canaliculatus_M_contigs12988_1_1 and H_canaliculatus_M_contigs27174_1_1)

8. RXN-7305
   D-myo-inositol (2,4) bisphosphate + H2O → 1D-myo-inositol 2-monophosphate + phosphate  (cytosol)
   Genes: (H_canaliculatus_M_contigs543_1_1) or (H_canaliculatus_M_contigs49939_1_1 and H_canaliculatus_M_contigs48454_1_1) or (H_canaliculatus_M_contigs17512_1_1) or (H_canaliculatus_M_contigs17512_2_1) or (H_canaliculatus_M_contigs15077_1_2) or (H_canaliculatus_M_contigs24468_2_1) or (H_canaliculatus_M_contigs27174_1_1) or (H_canaliculatus_M_contigs69977_1_1 and H_canaliculatus_M_contigs50160_1_1 and H_canaliculatus_M_contigs62052_1_1 and H_canaliculatus_M_contigs17512_1_1 and H_canaliculatus_M_contigs15077_1_2 and H_canaliculatus_M_contigs12988_1_1 and H_canaliculatus_M_contigs27174_1_1) or (H_canaliculatus_M_contigs62052_1_1) or (H_canaliculatus_M_contigs49939_1_1) or (H_canaliculatus_M_contigs48454_1_1) or (H_canaliculatus_M_contigs69977_1_1)

Subsystem: phytate degradation II